MapMan bin: Cellular respiration > oxidative phosphorylation > NADH dehydrogenase complex > non-core components > alpha subcomplex > NDUFA13 component
Species: Galdieria sulphuraria
Database: MapMan bin assignment (Mercator4 X4, Ensembl Plants 39)
Identifier: 2.4.1.4.1.7
Parent bin: Cellular respiration > oxidative phosphorylation > NADH dehydrogenase complex > non-core components > alpha subcomplex

Genes assigned to this bin (1):
- Gasu_57150 (NADH dehydrogenase)
